Vesicle trafficking > post-Golgi trafficking > vesicle tethering > Golgin-mediated tethering > golgin (GRIP)
Spirodela polyrhiza, MapMan bin assignment (PLAZA 5.0)

Identifier: 22.3.4.10.1
Parent bin: Vesicle trafficking > post-Golgi trafficking > vesicle tethering > Golgin-mediated tethering

Genes assigned to this bin (1):
- Spipo30G0016500
